A KEGG organism pathway
Organism: Dickeya poaceiphila (Prokaryotes > Bacteria > Enterobacteria > Dickeya)
Projected from a reference pathway through KEGG orthologs, so not all of it need apply to this organism.

## Reaction sequence 1
Step 1: L-Aspartate => 4-Phospho-L-aspartate. ATP + L-Aspartate <=> ADP + 4-Phospho-L-aspartate (R00480, EC 2.7.2.4). Catalysed by aspartate kinase: lysC (Dpoa569_000451); bifunctional aspartokinase / homoserine dehydrogenase 1: thrA (Dpoa569_000531); bifunctional aspartokinase / homoserine dehydrogenase 2: Dpoa569_000173.
Step 2: 4-Phospho-L-aspartate => L-Aspartate 4-semialdehyde. L-Aspartate 4-semialdehyde + Orthophosphate + NADP+ <=> 4-Phospho-L-aspartate + NADPH + H+ (R02291, EC 1.2.1.11). Catalysed by aspartate-semialdehyde dehydrogenase: asd (Dpoa569_000311).
Step 3: L-Aspartate 4-semialdehyde => (2S,4S)-4-Hydroxy-2,3,4,5-tetrahydrodipicolinate. L-Aspartate 4-semialdehyde + Pyruvate <=> (2S,4S)-4-Hydroxy-2,3,4,5-tetrahydrodipicolinate + H2O (R10147, EC 4.3.3.7). Catalysed by 4-hydroxy-tetrahydrodipicolinate synthase: Dpoa569_000733, Dpoa569_000324, Dpoa569_000639, dapA (Dpoa569_002614), Dpoa569_001740, Dpoa569_000070.
Step 4: (2S,4S)-4-Hydroxy-2,3,4,5-tetrahydrodipicolinate => 2,3,4,5-Tetrahydrodipicolinate. 2,3,4,5-Tetrahydrodipicolinate + NAD+ + H2O <=> (2S,4S)-4-Hydroxy-2,3,4,5-tetrahydrodipicolinate + NADH + H+ (R04198, EC 1.17.1.8). Catalysed by 4-hydroxy-tetrahydrodipicolinate reductase: dapB (Dpoa569_000552). Alternatively: 2,3,4,5-Tetrahydrodipicolinate + NADP+ + H2O <=> (2S,4S)-4-Hydroxy-2,3,4,5-tetrahydrodipicolinate + NADPH + H+ (R04199, EC 1.17.1.8). Catalysed by 4-hydroxy-tetrahydrodipicolinate reductase: dapB.
Step 5: 2,3,4,5-Tetrahydrodipicolinate => N-Succinyl-2-L-amino-6-oxoheptanedioate. Succinyl-CoA + 2,3,4,5-Tetrahydrodipicolinate + H2O <=> CoA + N-Succinyl-2-L-amino-6-oxoheptanedioate (R04365, EC 2.3.1.117). Catalysed by 2,3,4,5-tetrahydropyridine-2,6-dicarboxylate N-succinyltransferase: dapD (Dpoa569_002800).
Step 6: N-Succinyl-2-L-amino-6-oxoheptanedioate <=> N-Succinyl-LL-2,6-diaminoheptanedioate. N-Succinyl-LL-2,6-diaminoheptanedioate + 2-Oxoglutarate <=> N-Succinyl-2-L-amino-6-oxoheptanedioate + L-Glutamate (R04475, EC 2.6.1.17). Catalysed by acetylornithine/N-succinyldiaminopimelate aminotransferase: Dpoa569_000366.
Step 7: N-Succinyl-LL-2,6-diaminoheptanedioate => LL-2,6-Diaminoheptanedioate. N-Succinyl-LL-2,6-diaminoheptanedioate + H2O <=> Succinate + LL-2,6-Diaminoheptanedioate (R02734, EC 3.5.1.18). Catalysed by succinyl-diaminopimelate desuccinylase: dapE (Dpoa569_002606).
Step 8: LL-2,6-Diaminoheptanedioate <=> meso-2,6-Diaminoheptanedioate (R02735, EC 5.1.1.7). Catalysed by diaminopimelate epimerase: dapF (Dpoa569_000286).
Step 9: meso-2,6-Diaminoheptanedioate => L-Lysine. meso-2,6-Diaminoheptanedioate <=> L-Lysine + CO2 (R00451, EC 4.1.1.20). Catalysed by diaminopimelate decarboxylase: lysA (Dpoa569_000692), Dpoa569_002357, Dpoa569_003512.

## Further reactions
* meso-2,6-Diaminoheptanedioate => UDP-N-acetylmuramoyl-L-alanyl-gamma-D-glutamyl-meso-2,6-diaminopimelate. ATP + UDP-N-acetylmuramoyl-L-alanyl-D-glutamate + meso-2,6-Diaminoheptanedioate <=> ADP + Orthophosphate + UDP-N-acetylmuramoyl-L-alanyl-gamma-D-glutamyl-meso-2,6-diaminopimelate (R02788, EC 6.3.2.13). Catalysed by UDP-N-acetylmuramoyl-L-alanyl-D-glutamate--2,6-diaminopimelate ligase: murE (Dpoa569_000599).
* UDP-N-acetylmuramoyl-L-alanyl-gamma-D-glutamyl-meso-2,6-diaminopimelate => UDP-N-acetylmuramoyl-L-alanyl-D-glutamyl-6-carboxy-L-lysyl-D-alanyl-D-alanine. ATP + UDP-N-acetylmuramoyl-L-alanyl-gamma-D-glutamyl-meso-2,6-diaminopimelate + D-Alanyl-D-alanine <=> ADP + Orthophosphate + UDP-N-acetylmuramoyl-L-alanyl-D-glutamyl-6-carboxy-L-lysyl-D-alanyl-D-alanine (R04617, EC 6.3.2.10). Catalysed by UDP-N-acetylmuramoyl-tripeptide--D-alanyl-D-alanine ligase: murF (Dpoa569_000600).
* L-Homoserine <=> L-Aspartate 4-semialdehyde. L-Homoserine + NAD+ <=> L-Aspartate 4-semialdehyde + NADH + H+ (R01773, EC 1.1.1.3). Catalysed by bifunctional aspartokinase / homoserine dehydrogenase 1: thrA; bifunctional aspartokinase / homoserine dehydrogenase 2: Dpoa569_000173.
* L-Homoserine <=> L-Aspartate 4-semialdehyde. L-Homoserine + NADP+ <=> L-Aspartate 4-semialdehyde + NADPH + H+ (R01775, EC 1.1.1.3). Catalysed by bifunctional aspartokinase / homoserine dehydrogenase 1: thrA; bifunctional aspartokinase / homoserine dehydrogenase 2: Dpoa569_000173.

The pathway described above: Lysine biosynthesis - Dickeya poaceiphila
KEGG pathway dic00300
Class: Metabolism > Amino acid metabolism

## Modules complete in this genome
* Lysine biosynthesis, succinyl-DAP pathway, aspartate => lysine (M00016)
